L-serine biosynthesis in Streptomyces mangrovi

Class: Amino-acid biosynthesis. Proteins placed by automatic annotation (unreviewed entries).

Sub-pathway: L-serine from 3-phospho-D-glycerate
Step 1 of 3: phosphoglycerate dehydrogenase (EC 1.1.1.95); 2-oxoglutarate reductase (EC 1.1.1.399). Genes: SAMN05192584_10214 (A0A1I3UY31)
  (2R)-3-phosphoglycerate + NAD(+) = 3-phosphooxypyruvate + NADH + H(+) [RHEA:12641]
  (R)-2-hydroxyglutarate + NAD(+) = 2-oxoglutarate + NADH + H(+) [RHEA:49612]
Step 2 of 3: phosphoserine transaminase (EC 2.6.1.52). Genes: serC (SAMN05192584_101279, A0A1I3U5C9)
  O-phospho-L-serine + 2-oxoglutarate = 3-phosphooxypyruvate + L-glutamate [RHEA:14329]
  4-(phosphooxy)-L-threonine + 2-oxoglutarate = (R)-3-hydroxy-2-oxo-4-phosphooxybutanoate + L-glutamate [RHEA:16573]
Step 3 of 3: phosphoserine phosphatase (EC 3.1.3.3). Genes: SAMN05192584_10316 (A0A1I3VTM0)
  O-phospho-D-serine + H2O = D-serine + phosphate [RHEA:24873]
  O-phospho-L-serine + H2O = L-serine + phosphate [RHEA:21208]
